# LOC104798490 targets

Organism: Tarenaya hassleriana
Source: PlantRegMap
Method: promoter scan with the factor's binding motif, no further support

Genes with the motif in their promoter (317):
LOC104825245, LOC104821848, LOC104812483, LOC104824387, LOC104799640, LOC104804737, LOC104809981, LOC104824422, LOC104808635, LOC104813809, LOC104809340, LOC104816304, LOC104813296, LOC104801511, LOC104803662, LOC104821344, LOC104799932, LOC104824761, LOC104808295, LOC104815120, LOC104806550, LOC104809455, LOC104814305, LOC104808126, LOC104809719,
TRNAS-AGA, LOC104813502, LOC104826727, LOC104816148, LOC104821345, LOC104813004, LOC104809202, LOC104810496, LOC104822003, LOC104810905, LOC104799759, LOC104819617, LOC104801202, LOC104825949, LOC104808893, LOC104803567, LOC104809789, LOC104824175, LOC104824213, LOC104805294, LOC104815233, LOC104820859, LOC104800964, LOC104804526, LOC104816334,
LOC104823167, LOC104803896, LOC104823703, LOC104820872, LOC104800346, LOC104800919, TRNAF-GAA, LOC104816187, LOC104825348, LOC104815863, LOC104811930, LOC104816293, LOC104814440, LOC104804715, LOC104801940, LOC104801371, LOC104824404, LOC104809771, LOC104819101, LOC104800418, LOC104818535, LOC104827593, LOC104823564, LOC104800540, LOC104824241,
LOC104806317, LOC104801601, LOC104822327, LOC104820632, LOC104822384, LOC104821375, LOC104800965, LOC104815992, LOC104803118, LOC104803291, LOC104825110, LOC104816788, LOC104825109, LOC104808230, LOC104815398, LOC104811145, LOC104823311, LOC104799586, LOC104825597, LOC104822997, LOC104803119, LOC104816448, LOC104813716, LOC104826204, LOC104811787,
LOC104799097, LOC104815134, LOC104818143, LOC104805935, LOC104822465, LOC104821838, LOC104827145, LOC104808434, LOC104824622, LOC104800980, LOC104822712, LOC104799845, LOC104810210, LOC104821060, LOC104812402, LOC104823138, LOC104815667, LOC104810012, LOC104810055, LOC104807901, LOC104804393, LOC104799981, LOC104809484, LOC104825358, LOC104825699,
LOC104810053, LOC104827033, LOC104815891, LOC104821359, LOC104817147, LOC104806663, LOC104816480, LOC104799151, LOC104802550, LOC104811983, LOC104800917, LOC104817669, LOC104827020, LOC104805237, LOC104802466, LOC104807992, LOC104817292, LOC104810720, LOC104805808, LOC104819781, LOC104801749, LOC104814160, LOC104812904, LOC104807877, LOC104814627,
LOC104803128, LOC104805832, LOC104827248, LOC104802964, LOC104799834, LOC104821661, LOC104798812, LOC104802113, LOC104806446, LOC104813810, LOC104815179, LOC104817902, LOC104807327, LOC104814005, LOC104813264, LOC104800771, LOC104824976, LOC104821684, LOC104815276, LOC104823737, LOC104812564, TRNAY-GUA, LOC104820955, LOC104824393, LOC104802074,
LOC104813925, LOC104810526, LOC104813180, LOC104820571, LOC104798626, LOC104816231, LOC104814400, LOC104819823, LOC104818348, LOC104817548, LOC104825935, LOC104819640, LOC104816873, LOC104813974, LOC104800829, LOC104815160, LOC104819260, LOC104823588, LOC104805562, LOC104821770, LOC104805298, LOC104825010, LOC104812953, LOC104810542, LOC104808341,
LOC104801497, LOC104810677, LOC104826225, LOC104802628, LOC104817538, LOC104823720, LOC104806933, LOC104805619, LOC104809721, LOC104799406, LOC104807907, LOC104798440, LOC104802308, LOC104806547, LOC104813879, LOC104819345, LOC104818193, LOC104798782, LOC104812560, LOC104800496, LOC104814439, LOC104810880, LOC104805503, LOC104821536, LOC104803967,
LOC104825235, LOC104819984, LOC104805363, LOC104822132, LOC104810219, LOC104813954, LOC104814263, LOC104814815, LOC104802112, LOC104821534, LOC104817546, LOC104811475, LOC104823274, LOC104822552, LOC104818811, LOC104810264, LOC104810893, LOC104803819, LOC104816064, LOC104802185, LOC104800343, LOC104815826, LOC104803286, LOC104804383, LOC104819852,
LOC104798360, LOC104803682, LOC104801120, LOC104808903, LOC104823496, LOC104820686, LOC104827622, LOC104804837, LOC104824570, LOC104812559, LOC104806904, LOC104822046, LOC104820149, LOC104800566, LOC104822383, LOC104812233, LOC104820602, LOC104805285, LOC104811864, LOC104800157, LOC104809402, LOC104805212, LOC104799531, LOC104816146, LOC104806345,
LOC104804388, LOC104804325, LOC104817774, LOC104805987, LOC104825584, LOC104802345, LOC104826005, LOC104819851, LOC104803739, LOC104820357, LOC104819577, LOC104806374, LOC104806940, LOC104817780, LOC104808117, LOC104808355, LOC104816479, LOC104815866, LOC104812312, LOC104825184, LOC104805044, LOC104821866, LOC104817976, LOC104822503, LOC104823424,
LOC104818613, LOC104814346, LOC104820776, LOC104801354, LOC104817848, LOC104798785, LOC104822461, LOC104803045, LOC104813906, LOC104805722, LOC104808022, LOC104820272, LOC104806830, LOC104821625, LOC104818276, LOC104822002, LOC104820367

Product: probable transcription factor KAN2
